Glutamate metabolism in Marinobacterium rhizophilum DSM 18822
Subsystem of EMBL GEMs Marinobacterium rhizophilum DSM 18822, a genome-scale metabolic model of Marinobacterium rhizophilum DSM 18822. It holds 6 reactions and 13 genes.
The model file names no subsystems; reactions are grouped by the subsystem or pathway that their identifiers have in BiGG, VMH, KEGG or MetaCyc, so a group may be only a fragment of its pathway.

1. Glutaminase (GLUNpp), EC 6.3.5.5
   L-Glutamine + H2O => L-Glutamate + Ammonium  (periplasm)
   Genes: WP_020680591.1

2. Glutamine synthetase (GLNS), EC 6.3.1.2
   ATP + L-Glutamate + Ammonium => ADP + L-Glutamine + H+ + Phosphate  (cytosol)
   Genes: WP_020680148.1 or WP_020680799.1 or WP_020681159.1 or WP_020681351.1

3. Glutaminase (GLUN), EC 6.3.5.5
   L-Glutamine + H2O => L-Glutamate + Ammonium  (cytosol)
   Genes: WP_020680002.1 or WP_020680780.1

4. Glutamate dehydrogenase  NAD (GLUDxi), EC 1.4.1.4
   L-Glutamate + H2O + NAD+ => 2-Oxoglutarate + H+ + NADH + Ammonium  (cytosol)
   Genes: WP_020680183.1 or WP_020682163.1

5. Glutamate dehydrogenase (NADP) (GLUDy), EC 1.4.1.4
   L-Glutamate + H2O + NADP+ <=> 2-Oxoglutarate + H+ + NADPH + Ammonium  (cytosol)
   Genes: WP_020679609.1 or WP_020682047.1 or WP_020682163.1

6. Glutamate synthase (NADPH) (GLUSy), EC 1.4.1.13
   2-Oxoglutarate + L-Glutamine + H+ + NADPH => 2 L-Glutamate + NADP+  (cytosol)
   Genes: WP_020681975.1 and WP_020681976.1